L-proline biosynthesis in Marinococcus luteus

Class: Amino-acid biosynthesis. Proteins placed by automatic annotation (unreviewed entries).

Sub-pathway: L-glutamate 5-semialdehyde from L-glutamate
Step 1 of 2: glutamate 5-kinase (EC 2.7.2.11). Genes: proB (SAMN05421781_0158, A0A1H2Q6I5)
  L-glutamate + ATP = L-glutamyl 5-phosphate + ADP [RHEA:14877]
Step 2 of 2: glutamate-5-semialdehyde dehydrogenase (EC 1.2.1.41). Genes: proA (SAMN05421781_0157, A0A1H2Q5C9)
  L-glutamate 5-semialdehyde + phosphate + NADP(+) = L-glutamyl 5-phosphate + NADPH + H(+) [RHEA:19541]

Sub-pathway: L-glutamate 5-semialdehyde from L-ornithine
Step 1 of 1: ornithine aminotransferase (EC 2.6.1.13). Genes: rocD (SAMN05421781_1840, A0A1H2UQQ0)
  a 2-oxocarboxylate + L-ornithine = L-glutamate 5-semialdehyde + an L-alpha-amino acid [RHEA:13877]

Sub-pathway: L-proline from L-glutamate 5-semialdehyde
Step 1 of 1: pyrroline-5-carboxylate reductase (EC 1.5.1.2). Genes: proC (SAMN05421781_0156, A0A1H2Q6Q8)
  L-proline + NADP(+) = (S)-1-pyrroline-5-carboxylate + NADPH + 2 H(+) [RHEA:14109]
  L-proline + NAD(+) = (S)-1-pyrroline-5-carboxylate + NADH + 2 H(+) [RHEA:14105]
